AGORA2 Corynebacterium accolens ATCC 49725: Fatty acid synthesis
Organism: Corynebacterium accolens ATCC 49725
73 reactions and 7 genes.

reaction | equation | compartment | EC | gene rule | PMID
3OAR100: 3-oxoacyl-[acyl-carrier-protein] reductase (n-C10:0) | 3-Oxodecanoyl-[acyl-carrier protein] + H+ + NADPH <=> (R)-3-Hydroxydecanoyl-[acyl-carrier protein] + NADP+ | cytosol | 1.1.1.100 | HMPREF0276_RS04225 or HMPREF0276_RS04145 | -
3OAR10M11: 10-methyl-3-oxo-undecanoyl-ACPNADP+ oxidoreductase | 10-methyl-3-oxo-undecanoyl-ACP + H+ + NADPH <=> 10-methyl-3-hydroxy-undecanoyl-ACP + NADP+ | cytosol | 1.1.1.100 | HMPREF0276_RS04225 or HMPREF0276_RS04145 | -
3OAR120: 3-oxoacyl-[acyl-carrier-protein] reductase (n-C12:0) | 3-Oxododecanoyl-[acyl-carrier protein] + H+ + NADPH <=> (R)-3-Hydroxydodecanoyl-[acyl-carrier protein] + NADP+ | cytosol | 1.1.1.100 | HMPREF0276_RS04225 or HMPREF0276_RS04145 | -
3OAR12M13: 12-methyl-3-oxo-tridecanoyl-ACPNADP+ oxidoreductase | 12-methyl-3-oxo-tridecanoyl-ACP + H+ + NADPH <=> 12-methyl-3-hydroxy-tridecanoyl-ACP + NADP+ | cytosol | 1.1.1.100 | HMPREF0276_RS04225 or HMPREF0276_RS04145 | -
3OAR140: 3-oxoacyl-[acyl-carrier-protein] reductase (n-C14:0) | 3-Oxotetradecanoyl-[acyl-carrier protein] + H+ + NADPH <=> (R)-3-Hydroxytetradecanoyl-[acyl-carrier protein] + NADP+ | cytosol | 1.1.1.100 | HMPREF0276_RS04145 or HMPREF0276_RS04225 | -
3OAR14M15: 14-methyl-3-oxo-pentadecanoyl-ACPNADP+ oxidoreductase | 14-methyl-3-oxo-pentadecanoyl-ACP + H+ + NADPH <=> 14-methyl-3-hydroxy-pentadecanoyl-ACP + NADP+ | cytosol | 1.1.1.100 | HMPREF0276_RS04145 or HMPREF0276_RS04225 | -
3OAR160: 3-oxoacyl-[acyl-carrier-protein] reductase (n-C16:0) | 3-Oxohexadecanoyl-[acyl-carrier protein] + H+ + NADPH <=> R-3-hydroxypalmitoyl-[acyl-carrier protein] + NADP+ | cytosol | 1.1.1.100 | HMPREF0276_RS04225 or HMPREF0276_RS04145 | -
3OAR180: 3-oxoacyl-[acyl-carrier-protein] reductase (n-C18:0) | 3-Oxooctadecanoyl-[acyl-carrier protein] + H+ + NADPH <=> (R)-3-Hydroxyoctadecanoyl-[acyl-carrier protein] + NADP+ | cytosol | 1.1.1.100 | HMPREF0276_RS04145 or HMPREF0276_RS04225 | -
3OAR40: 3-oxoacyl-[acyl-carrier-protein] reductase (n-C4:0) | Acetoacetyl-ACP + H+ + NADPH <=> (3R)-3-Hydroxyacyl-[acyl-carrier protein] + NADP+ | cytosol | 1.1.1.100 | HMPREF0276_RS04225 or HMPREF0276_RS04145 | -
3OAR4M5: 4-methyl-3-oxo-pentanoyl-ACPNADP+ oxidoreductase | 4-methyl-3-oxo-pentanoyl-ACP + H+ + NADPH <=> 4-methyl-3-hydroxy-pentanoyl-ACP + NADP+ | cytosol | 1.1.1.100 | HMPREF0276_RS04225 or HMPREF0276_RS04145 | -
3OAR60: 3-oxoacyl-[acyl-carrier-protein] reductase (n-C6:0) | 3-Oxohexanoyl-[acyl-carrier protein] + H+ + NADPH <=> (R)-3-Hydroxyhexanoyl-[acyl-carrier protein] + NADP+ | cytosol | 1.1.1.100 | HMPREF0276_RS04225 or HMPREF0276_RS04145 | -
3OAR6M7: 6-methyl-3-oxo-heptanoyl-ACPNADP+ oxidoreductase | 6-methyl-3-oxo-heptanoyl-ACP + H+ + NADPH <=> 6-methyl-3-hydroxy-heptanoyl-ACP + NADP+ | cytosol | 1.1.1.100 | HMPREF0276_RS04225 or HMPREF0276_RS04145 | -
3OAR80: 3-oxoacyl-[acyl-carrier-protein] reductase (n-C8:0) | 3-Oxooctanoyl-[acyl-carrier protein] + H+ + NADPH <=> (R)-3-Hydroxyoctanoyl-[acyl-carrier protein] + NADP+ | cytosol | 1.1.1.100 | HMPREF0276_RS04145 or HMPREF0276_RS04225 | -
3OAR8M9: 8-methyl-3-oxo-nonanoyl-ACPNADP+ oxidoreductase | 8-methyl-3-oxo-nonanoyl-ACP + H+ + NADPH <=> 8-methyl-3-hydroxy-nonanoyl-ACP + NADP+ | cytosol | 1.1.1.100 | HMPREF0276_RS04145 or HMPREF0276_RS04225 | -
3OAS3M4: 3-methylbutanoyl-ACPmalonyl-[acyl-carrier-protein] C-acyltransferase (decarboxylating) | 3-methylbutanoyl-ACP,isovaleryl-ACP + H+ + Malonyl-[acyl-carrier protein] => 5-methyl-3-oxo-hexanoyl-ACP + acyl carrier protein + CO2 | cytosol | 2.3.1.41 | - | -
3OAR5M6: 5-methyl-3-oxo-hexanoyl-ACPNADP+ oxidoreductase | 5-methyl-3-oxo-hexanoyl-ACP + H+ + NADPH <=> 5-methyl-3-hydroxy-hexanoyl-ACP + NADP+ | cytosol | 1.1.1.100 | HMPREF0276_RS04225 or HMPREF0276_RS04145 | -
3HAD5M6: 5-methyl-3-hydroxy-hexanoyl-ACP hydro-lyase | 5-methyl-3-hydroxy-hexanoyl-ACP => 5-methyl-trans-hex-2-enoyl-ACP + H2O | cytosol | 4.2.1.59 | - | -
EAR5M6: 5mthex2eACP[c][e]:nad[c]P+ oxidoreductase (A-specific) | 5-methyl-trans-hex-2-enoyl-ACP + H+ + NADPH => 5-methyl-hexanoyl-ACP + NADP+ | cytosol | 1.3.1.10 | - | -
3OAS5M6: 5-methyl-hexanoyl-ACPmalonyl-[acyl-carrier-protein] C-acyltransferase (decarboxylating) | 5-methyl-hexanoyl-ACP + H+ + Malonyl-[acyl-carrier protein] => 7-methyl-3-oxo-octanoyl-ACP + acyl carrier protein + CO2 | cytosol | 2.3.1.41 | - | -
3OAR7M8: 7-methyl-3-oxo-octanoyl-ACPNADP+ oxidoreductase | 7-methyl-3-oxo-octanoyl-ACP + H+ + NADPH <=> 7-methyl-3-hydroxy-octanoyl-ACP + NADP+ | cytosol | 1.1.1.100 | HMPREF0276_RS04225 or HMPREF0276_RS04145 | -
3HAD7M8: 7-methyl-3-hydroxy-octanoyl-ACP hydro-lyase | 7-methyl-3-hydroxy-octanoyl-ACP => 7-methyl-trans-oct-2-enoyl-ACP + H2O | cytosol | 4.2.1.59 | - | -
EAR7M8: 7mtoct2eACP[c][e]:nad[c]P+ oxidoreductase (A-specific) | 7-methyl-trans-oct-2-enoyl-ACP + H+ + NADPH => 7-methyl-octanoyl-ACP + NADP+ | cytosol | 1.3.1.10 | - | -
3OAS7M8: 7-methyl-octanoyl-ACPmalonyl-[acyl-carrier-protein] C-acyltransferase (decarboxylating) | 7-methyl-octanoyl-ACP + H+ + Malonyl-[acyl-carrier protein] => 9-methyl-3-oxo-decanoyl-ACP + acyl carrier protein + CO2 | cytosol | 2.3.1.41 | - | -
3OAR9M10: 9-methyl-3-oxo-decanoyl-ACPNADP+ oxidoreductase | 9-methyl-3-oxo-decanoyl-ACP + H+ + NADPH <=> 9-methyl-3-hydroxy-decanoyl-ACP + NADP+ | cytosol | 1.1.1.100 | HMPREF0276_RS04225 or HMPREF0276_RS04145 | -
3HAD9M10: 9-methyl-3-hydroxy-decanoyl-ACP hydro-lyase | 9-methyl-3-hydroxy-decanoyl-ACP => 9-methyl-trans-dec-2-enoyl-ACP + H2O | cytosol | 4.2.1.59 | - | -
EAR9M10: 9mtdec2eACP[c][e]:nad[c]P+ oxidoreductase (A-specific | 9-methyl-trans-dec-2-enoyl-ACP + H+ + NADPH => 9-methyl-decanoyl-ACP + NADP+ | cytosol | 1.3.1.10 | - | -
3OAS9M10: 9-methyl-decanoyl-ACPmalonyl-[acyl-carrier-protein] C-acyltransferase (decarboxylating) | 9-methyl-decanoyl-ACP + H+ + Malonyl-[acyl-carrier protein] => 11-methyl-3-oxo-dodecanoyl-ACP + acyl carrier protein + CO2 | cytosol | 2.3.1.41 | - | -
3OAR11M12: 11-methyl-3-oxo-dodecanoyl-ACPNADP+ oxidoreductase | 11-methyl-3-oxo-dodecanoyl-ACP + H+ + NADPH <=> 11-methyl-3-hydroxy-dodecanoyl-ACP + NADP+ | cytosol | 1.1.1.100 | HMPREF0276_RS04145 or HMPREF0276_RS04225 | -
3HAD11M12: 11-methyl-3-hydroxy-dodecanoyl-ACP hydro-lyase | 11-methyl-3-hydroxy-dodecanoyl-ACP => 11-methyl-trans-dodec-2-enoyl-ACP + H2O | cytosol | 4.2.1.59 | - | -
EAR11M12: 11mtddec2eACP[c][e]:nad[c]P+ oxidoreductase (A-specific) | 11-methyl-trans-dodec-2-enoyl-ACP + H+ + NADPH => 11-methyl-dodecanoyl-ACP + NADP+ | cytosol | 1.3.1.10 | - | -
3OAS11M12: 11-methyl-dodecanoyl-ACPmalonyl-[acyl-carrier-protein] C-acyltransferase (decarboxylating) | 11-methyl-dodecanoyl-ACP + H+ + Malonyl-[acyl-carrier protein] => 13-methyl-3-oxo-tetra-decanoyl-ACP + acyl carrier protein + CO2 | cytosol | 2.3.1.41 | - | -
3OAR13M14: 13-methyl-3-oxo-tetra-decanoyl-ACPNADP+ oxidoreductase | 13-methyl-3-oxo-tetra-decanoyl-ACP + H+ + NADPH <=> 13-methyl-3-hydroxy-tetra-decanoyl-ACP + NADP+ | cytosol | 1.1.1.100 | HMPREF0276_RS04145 or HMPREF0276_RS04225 | -
3HAD13M14: 13-methyl-3-hydroxy-tetra-decanoyl-ACP hydro-lyase | 13-methyl-3-hydroxy-tetra-decanoyl-ACP => 13-methyl-trans-tetra-dec-2-enoyl-ACP + H2O | cytosol | 4.2.1.59 | - | -
EAR13M14: 13mtmrs2eACP[c][e]:nad[c]P+ oxidoreductase (A-specific) | 13-methyl-trans-tetra-dec-2-enoyl-ACP + H+ + NADPH => 13-methyl-tetra-decanoyl-ACP + NADP+ | cytosol | 1.3.1.10 | - | -
3OAS13M14: 13-methyl-tetra-decanoyl-ACPmalonyl-[acyl-carrier-protein] C-acyltransferase (decarboxylating) | 13-methyl-tetra-decanoyl-ACP + H+ + Malonyl-[acyl-carrier protein] => 15-methyl-3-oxo-hexa-decanoyl-ACP + acyl carrier protein + CO2 | cytosol | 2.3.1.41 | - | -
3OAR15M16: 15-methyl-3-oxo-hexa-decanoyl-ACPNADP+ oxidoreductase | 15-methyl-3-oxo-hexa-decanoyl-ACP + H+ + NADPH <=> 15-methyl-3-hydroxy-hexa-decanoyl-ACP + NADP+ | cytosol | 1.1.1.100 | HMPREF0276_RS04225 or HMPREF0276_RS04145 | -
3HAD15M16: 15-methyl-3-hydroxy-hexa-decanoyl-ACP hydro-lyase | 15-methyl-3-hydroxy-hexa-decanoyl-ACP => 15-methyl-trans-hexa-dec-2-enoyl-ACP + H2O | cytosol | 4.2.1.59 | - | -
EAR15M16: 15mtpalm2eACP[c][e]:nad[c]P+ oxidoreductase (A-specific) | 15-methyl-trans-hexa-dec-2-enoyl-ACP + H+ + NADPH => 15-methyl-hexa-decanoyl-ACP + NADP+ | cytosol | 1.3.1.10 | - | -
3OAS4M3O6: 4-methyl-3-oxo-hexanoyl-ACPmalonyl-[acyl-carrier-protein] C-acyltransferase (decarboxylating) | 2-methylbutanoyl-ACP,2-methylbutyryl-ACP + H+ + Malonyl-[acyl-carrier protein] => 4-methyl-3-oxo-hexanoyl-ACP + acyl carrier protein + CO2 | cytosol | 2.3.1.41 | - | -
3OAR4M6: 4-methyl-3-oxo-hexanoyl-ACPNADP+ oxidoreductase | 4-methyl-3-oxo-hexanoyl-ACP + H+ + NADPH <=> 4-methyl-3-hydroxy-hexanoyl-ACP + NADP+ | cytosol | 1.1.1.100 | HMPREF0276_RS04225 or HMPREF0276_RS04145 | -
3HAD4M6: 4-methyl-3-hydroxy-hexanoyl-ACP hydro-lyase | 4-methyl-3-hydroxy-hexanoyl-ACP => 4-methyl-trans-hex-2-enoyl-ACP + H2O | cytosol | 4.2.1.59 | - | -
EAR4M6: 4mthex2eACP[c][e]:nad[c]P+ oxidoreductase (A-specific) | 4-methyl-trans-hex-2-enoyl-ACP + H+ + NADPH => 4-methyl-hexanoyl-ACP + NADP+ | cytosol | 1.3.1.10 | - | -
3OAS4M6: 4-methyl-hexanoyl-ACPmalonyl-[acyl-carrier-protein] C-acyltransferase (decarboxylating) | 4-methyl-hexanoyl-ACP + H+ + Malonyl-[acyl-carrier protein] => 6-methyl-3-oxo-octanoyl-ACP + acyl carrier protein + CO2 | cytosol | 2.3.1.41 | - | -
3OAR6M8: 6-methyl-3-oxo-octanoyl-ACPNADP+ oxidoreductase | 6-methyl-3-oxo-octanoyl-ACP + H+ + NADPH <=> 6-methyl-3-hydroxy-octanoyl-ACP + NADP+ | cytosol | 1.1.1.100 | HMPREF0276_RS04145 or HMPREF0276_RS04225 | -
3HAD6M8: 6-methyl-3-hydroxy-octanoyl-ACP hydro-lyase | 6-methyl-3-hydroxy-octanoyl-ACP => 6-methyl-trans-oct-2-enoyl-ACP + H2O | cytosol | 4.2.1.59 | - | -
EAR6M8x: 6-methyl-trans-oct-2-enoyl-ACPNAD+ oxidoreductase (A-specific) | 6-methyl-trans-oct-2-enoyl-ACP + H+ + NADH => 6-methyl-octanoyl-ACP + NAD+ | cytosol | 1.3.1.9 | - | -
3OAS6M8: 6-methyl-octanoyl-ACPmalonyl-[acyl-carrier-protein] C-acyltransferase (decarboxylating) | 6-methyl-octanoyl-ACP + H+ + Malonyl-[acyl-carrier protein] => 8-methyl-3-oxo-decanoyl-ACP + acyl carrier protein + CO2 | cytosol | 2.3.1.41 | - | -
3OAR8M10: 8-methyl-3-oxo-decanoyl-ACPNADP+ oxidoreductase | 8-methyl-3-oxo-decanoyl-ACP + H+ + NADPH <=> 8-methyl-3-hydroxy-decanoyl-ACP + NADP+ | cytosol | 1.1.1.100 | HMPREF0276_RS04145 or HMPREF0276_RS04225 | -
3HAD8M10: 8-methyl-3-hydroxy-decanoyl-ACP hydro-lyase | 8-methyl-3-hydroxy-decanoyl-ACP => 8-methyl-trans-dec-2-enoyl-ACP + H2O | cytosol | 4.2.1.59 | - | -
EAR8M10: 8mtdec2eACP[c][e]:nad[c]P+ oxidoreductase (A-specific) | 8-methyl-trans-dec-2-enoyl-ACP + H+ + NADPH => 8-methyl-decanoyl-ACP + NADP+ | cytosol | 1.3.1.10 | - | -
3OAS8M10: 8-methyl-decanoyl-ACPmalonyl-[acyl-carrier-protein] C-acyltransferase (decarboxylating) | 8-methyl-decanoyl-ACP + H+ + Malonyl-[acyl-carrier protein] => 10-methyl-3-oxo-dodecanoyl-ACP + acyl carrier protein + CO2 | cytosol | 2.3.1.41 | - | -
3OAR10M12: 10-methyl-3-oxo-dodecanoyl-ACPNADP+ oxidoreductase | 10-methyl-3-oxo-dodecanoyl-ACP + H+ + NADPH <=> 10-methyl-3-hydroxy-dodecanoyl-ACP + NADP+ | cytosol | 1.1.1.100 | HMPREF0276_RS04145 or HMPREF0276_RS04225 | -
3HAD10M12: 10-methyl-3-hydroxy-dodecanoyl-ACP hydro-lyase | 10-methyl-3-hydroxy-dodecanoyl-ACP => 10-methyl-trans-dodec-2-enoyl-ACP + H2O | cytosol | 4.2.1.59 | - | -
EAR10M12: 10mtddec2eACP[c][e]:nad[c]P+ oxidoreductase (A-specific) | 10-methyl-trans-dodec-2-enoyl-ACP + H+ + NADPH => 10-methyl-dodecanoyl-ACP + NADP+ | cytosol | 1.3.1.10 | - | -
3OAS10M12: 10-methyl-dodecanoyl-ACPmalonyl-[acyl-carrier-protein] C-acyltransferase (decarboxylating) | 10-methyl-dodecanoyl-ACP + H+ + Malonyl-[acyl-carrier protein] => 12-methyl-3-oxo-tetra-decanoyl-ACP + acyl carrier protein + CO2 | cytosol | 2.3.1.41 | - | -
3OAR12M14: 12-methyl-3-oxo-tetra-decanoyl-ACPNADP+ oxidoreductase | 12-methyl-3-oxo-tetra-decanoyl-ACP + H+ + NADPH <=> 12-methyl-3-hydroxy-tetra-decanoyl-ACP + NADP+ | cytosol | 1.1.1.100 | HMPREF0276_RS04225 or HMPREF0276_RS04145 | -
3HAD12M14: 12-methyl-3-hydroxy-tetra-decanoyl-ACP hydro-lyase | 12-methyl-3-hydroxy-tetra-decanoyl-ACP => 12-methyl-trans-tetra-dec-2-enoyl-ACP + H2O | cytosol | 4.2.1.59 | - | -
EAR12M14: 12mtmrs2eACP[c][e]:nad[c]P+ oxidoreductase (A-specific) | 12-methyl-trans-tetra-dec-2-enoyl-ACP + H+ + NADPH => 12-methyl-tetra-decanoyl-ACP + NADP+ | cytosol | 1.3.1.10 | - | -
3OAS12M14: 12-methyl-tetra-decanoyl-ACPmalonyl-[acyl-carrier-protein] C-acyltransferase (decarboxylating) | 12-methyl-tetra-decanoyl-ACP + H+ + Malonyl-[acyl-carrier protein] => 14-methyl-3-oxo-hexa-decanoyl-ACP + acyl carrier protein + CO2 | cytosol | 2.3.1.41 | - | -
3OAR14M16: 14-methyl-3-oxo-hexa-decanoyl-ACPNADP+ oxidoreductase | 14-methyl-3-oxo-hexa-decanoyl-ACP + H+ + NADPH <=> 14-methyl-3-hydroxy-hexa-decanoyl-ACP + NADP+ | cytosol | 1.1.1.100 | HMPREF0276_RS04225 or HMPREF0276_RS04145 | -
3HAD14M16: 14-methyl-3-hydroxy-hexa-decanoyl-ACP hydro-lyase | 14-methyl-3-hydroxy-hexa-decanoyl-ACP => 14-methyl-trans-hexa-dec-2-enoyl-ACP + H2O | cytosol | 4.2.1.59 | - | -
EAR14M16: 14mtpalm2eACP[c][e]:nad[c]P+ oxidoreductase (A-specific) | 14-methyl-trans-hexa-dec-2-enoyl-ACP + H+ + NADPH => 14-methyl-hexa-decanoyl-ACP + NADP+ | cytosol | 1.3.1.10 | - | -
FACOAL140i: Fatty-Acid- Coenzyme A Ligase (Tetradecanoate) | ATP + CoA + tetradecanoate (n-C14:0) => AMP + Diphosphate + Tetradecanoyl-CoA (n-C14:0CoA) | cytosol | 6.2.1.3 | HMPREF0276_RS04545 or HMPREF0276_RS01775 or HMPREF0276_RS01765 or HMPREF0276_RS01760 or HMPREF0276_RS01565 | -
FACOAL160i: C160 Fatty Acid Activation | ATP + CoA + Hexadecanoate (n-C16:0) => AMP + Palmitoyl-CoA (n-C16:0CoA) + Diphosphate | cytosol | 6.2.1.3 | HMPREF0276_RS01760 or HMPREF0276_RS01565 or HMPREF0276_RS01775 or HMPREF0276_RS01765 or HMPREF0276_RS04545 | -
FACOAL161: Fatty-Acid- Coenzyme A Ligase (Hexadecenoate) | ATP + CoA + Hexadecenoate (n-C16:1) <=> AMP + Hexadecenoyl-CoA (n-C16:1CoA) + Diphosphate | cytosol | - | HMPREF0276_RS01775 or HMPREF0276_RS01765 or HMPREF0276_RS01760 or HMPREF0276_RS01565 or HMPREF0276_RS04545 | -
FACOAL180i: C180 Fatty Acid Activation | ATP + CoA + octadecanoate (n-C18:0) => AMP + Diphosphate + Stearoyl-CoA (n-C18:0CoA) | cytosol | 6.2.1.3 | HMPREF0276_RS01765 or HMPREF0276_RS01775 or HMPREF0276_RS01565 or HMPREF0276_RS01760 or HMPREF0276_RS04545 | -
FACOAL181i: C181 Fatty Acid Activation | ATP + CoA + octadecenoate (n-C18:1) => AMP + Octadecenoyl-CoA (n-C18:1CoA) + Diphosphate | cytosol | 6.2.1.3 | HMPREF0276_RS01760 or HMPREF0276_RS01565 or HMPREF0276_RS01775 or HMPREF0276_RS01765 or HMPREF0276_RS04545 | -
FACOALAI15: fatty-acid--CoA ligase (ANTEISO15) | ATP + CoA + Fatty acid (Anteiso-C15:0) <=> fa4coa,Anteiso-C15:0 CoA Anteisopentadecanoyl-CoA + AMP + Diphosphate | cytosol | 6.2.1.3 | HMPREF0276_RS01565 or HMPREF0276_RS01760 or HMPREF0276_RS01765 or HMPREF0276_RS01775 or HMPREF0276_RS04545 | -
FACOALAI17: fatty-acid--CoA ligase (ANTEISO17) | ATP + CoA + Fatty acid (Anteiso-C17:0) <=> fa12coa,Anteiso-C17:0 CoA Anteisoheptadecanoyl-CoA + AMP + Diphosphate | cytosol | 6.2.1.3 | HMPREF0276_RS01760 or HMPREF0276_RS01565 or HMPREF0276_RS01775 or HMPREF0276_RS01765 or HMPREF0276_RS04545 | -
FACOALI14: fatty-acid--CoA ligase (ISO14) | ATP + CoA + Fatty acid (Iso-C14:0) <=> AMP + fa1coa,Iso-C14:0 CoA Isotetradecanoyl-CoA + Diphosphate | cytosol | 6.2.1.3 | HMPREF0276_RS01760 or HMPREF0276_RS01565 or HMPREF0276_RS01775 or HMPREF0276_RS01765 or HMPREF0276_RS04545 | -
FACOALI15: fatty-acid--CoA ligase (ISO15) | ATP + CoA + Fatty acid (Iso-C15:0) <=> AMP + fa3coa,Iso-C15:0 CoA Isopentadecanoyl-CoA + Diphosphate | cytosol | 6.2.1.3 | HMPREF0276_RS01565 or HMPREF0276_RS01760 or HMPREF0276_RS01765 or HMPREF0276_RS01775 or HMPREF0276_RS04545 | -
FACOALI16: fatty-acid--CoA ligase (ISO16) | ATP + CoA + Fatty acid (iso-C16:0) <=> AMP + fa6coa,Iso-C16:0 CoA Isohexadecanoyl-CoA + Diphosphate | cytosol | 6.2.1.3 | HMPREF0276_RS04545 or HMPREF0276_RS01765 or HMPREF0276_RS01775 or HMPREF0276_RS01565 or HMPREF0276_RS01760 | -
FACOALI17: fatty-acid--CoA ligase (ISO17) | ATP + CoA + Fatty acid (Iso-C17:0) <=> AMP + fa11coa, Iso-C17:0 CoA Isoheptadecanoyl-CoA + Diphosphate | cytosol | 6.2.1.3 | HMPREF0276_RS04545 or HMPREF0276_RS01765 or HMPREF0276_RS01775 or HMPREF0276_RS01565 or HMPREF0276_RS01760 | -

Genes: HMPREF0276_RS04225, HMPREF0276_RS04145, HMPREF0276_RS04545, HMPREF0276_RS01775, HMPREF0276_RS01765, HMPREF0276_RS01760, HMPREF0276_RS01565